# Sulfur metabolism - Anaerotruncus colihominis
KEGG pathway acol00920
Organism: Anaerotruncus colihominis (Prokaryotes > Bacteria > Clostridia > Anaerotruncus)
Genes are placed on KEGG's reference pathway by orthology. The organism may not use every step.
Class: Metabolism > Energy metabolism

## Cysteine biosynthesis, serine => cysteine (module M00021, complete in this genome)
Step 1: L-Serine => O-Acetyl-L-serine. L-Serine + Acetyl-CoA <=> O-Acetyl-L-serine + CoA (R00586, EC 2.3.1.30). Catalysed by serine O-acetyltransferase: K5I23_08950, cysE (K5I23_03815).
Step 2: O-Acetyl-L-serine + Hydrogen sulfide => L-Cysteine. O-Acetyl-L-serine + Hydrogen sulfide <=> L-Cysteine + Acetate (R00897, EC 2.5.1.47). Catalysed by cysteine synthase: cysK (K5I23_12570), cysK (K5I23_03895).

## Further reactions
  3'-Phosphoadenylyl sulfate => Adenylyl sulfate. 3'-Phosphoadenylyl sulfate + H2O <=> Adenylyl sulfate + Orthophosphate (R00508, EC 3.1.3.7). Catalysed by bifunctional oligoribonuclease and PAP phosphatase NrnA: K5I23_04980.
  L-Homoserine => O-Succinyl-L-homoserine. Succinyl-CoA + L-Homoserine <=> CoA + O-Succinyl-L-homoserine (R01777, EC 2.3.1.46). Catalysed by homoserine O-succinyltransferase/O-acetyltransferase: metA (K5I23_11370).

## Other genes on the map
  K5I23_13855: ATP-binding cassette domain-containing protein [K02045; EC 7.3.2.3]

## Modules complete in this genome
  Cysteine biosynthesis, serine => cysteine (M00021)
